# Benzoate degradation - Woeseia oceani
KEGG pathway woc00362
Organism: Woeseia oceani (Prokaryotes > Bacteria > other Gammaproteobacteria > Woeseia)
Projected from a reference pathway through KEGG orthologs, so not all of it need apply to this organism.
Class: Metabolism > Xenobiotics biodegradation and metabolism

Reactions:
  2-Hydroxymuconate <=> gamma-Oxalocrotonate (R03966, EC 5.3.2.6). Catalysed by 4-oxalocrotonate tautomerase: BA177_03985.
  3-Oxoadipate => 3-Oxoadipyl-CoA. Succinyl-CoA + 3-Oxoadipate <=> Succinate + 3-Oxoadipyl-CoA (R02990, EC 2.8.3.6). Catalysed by 3-oxoadipate CoA-transferase, alpha subunit: BA177_06970; 3-oxoadipate CoA-transferase, beta subunit: BA177_06975.
  3-Oxoadipyl-CoA => Succinyl-CoA + Acetyl-CoA. Succinyl-CoA + Acetyl-CoA <=> CoA + 3-Oxoadipyl-CoA (R00829, EC 2.3.1.174). Catalysed by 3-oxoadipyl-CoA thiolase: BA177_11465.
  3-Hydroxypimeloyl-CoA => 3-Oxopimeloyl-CoA. 3-Hydroxypimeloyl-CoA + NAD+ <=> 3-Oxopimeloyl-CoA + NADH + H+ (R05305, EC 1.1.1.35). Catalysed by 3-hydroxyacyl-CoA dehydrogenase / enoyl-CoA hydratase / 3-hydroxybutyryl-CoA epimerase: BA177_11755, BA177_09450; 3-hydroxyacyl-CoA dehydrogenase: BA177_14660.
  Glutaryl-CoA => Crotonoyl-CoA. Glutaryl-CoA + Electron-transferring flavoprotein <=> Crotonoyl-CoA + Reduced electron-transferring flavoprotein + CO2 (R02488, EC 1.3.8.6). Catalysed by glutaryl-CoA dehydrogenase: BA177_00680.
  Crotonoyl-CoA => (S)-3-Hydroxybutanoyl-CoA. (S)-3-Hydroxybutanoyl-CoA <=> Crotonoyl-CoA + H2O (R03026, EC 4.2.1.17). Catalysed by 3-hydroxyacyl-CoA dehydrogenase / enoyl-CoA hydratase / 3-hydroxybutyryl-CoA epimerase: BA177_11755, BA177_09450.
  Acetoacetyl-CoA => Acetyl-CoA. 2 Acetyl-CoA <=> CoA + Acetoacetyl-CoA (R00238, EC 2.3.1.9). Catalysed by acetyl-CoA C-acetyltransferase: BA177_11760, BA177_05865, BA177_12140, BA177_00605.
